One subsystem of AGORA2 Kocuria rhizophila P7 4, a genome-scale metabolic model of Kocuria rhizophila P7 4, version 2.01: 57 reactions and 49 genes.
Reactions are grouped by the subsystem they have in other AGORA2 strains.

reaction | equation | compartment | EC | gene rule | PMID
Adenylate Kinase | AMP + ATP ⇌ 2 ADP | cytoplasm | 2.7.4.3 | 1029824.3.1968_17.peg or 1029824.3.748_17.peg | -
Adentylate Kinase (GTP) | AMP + GTP ⇌ ADP + GDP | cytoplasm | 2.7.4.10, 2.7.4.4 | 1029824.3.1968_17.peg or 1029824.3.748_17.peg | -
Adenylate Cyclase | ATP → 3,5-cyclic AMP(1-) + Diphosphate | cytoplasm | 4.6.1.1 | GGK_RS0106230 or GGK_RS0111070 or GGK_RS0106230 or GGK_RS0111070 | -
Adenosine Kinase | Adenosine + ATP → ADP + AMP + proton | cytoplasm | 2.7.1.20, 2.7.1.74 | WP_019309144.1 or GGK_RS0101185 | -
ADPribose Diphosphatase | ADPribose + Water → AMP + 2 proton + alpha-D-Ribose 5-phosphate | cytoplasm | 3.6.1.13 | OG312_RS01750 or GGK_RS0110675 or GGK_RS0105240 | -
Adenylosuccinate Synthase | L-aspartate + GTP + IMP → N6-(1,2-Dicarboxyethyl)-AMP + GDP + 2 proton + hydrogenphosphate | cytoplasm | 6.3.4.4 | 1029824.3.957.peg | -
3, 5-Bisphosphate Nucleotidase | Water + adenosine 3,5-bismonophosphate(4-) → AMP + hydrogenphosphate | cytoplasm | 3.1.3.7, 3.1.3.97 | - | -
Cytidylate Kinase (CMP) | ATP + CMP ⇌ ADP + CDP | cytoplasm | 2.7.4.14, 2.7.4.25 | GGK_RS0110765 or cmk | -
adenylate kinase (CTP) | AMP + CTP ⇌ ADP + CDP | cytoplasm | - | 1029824.3.1968_17.peg or 1029824.3.748_17.peg | -
Nucleoside-Diphosphate Kinase (ATP:CDP) | ATP + CDP ⇌ ADP + CTP | cytoplasm | 2.7.4.6 | GGK_RS0100565 or ndk | -
dCTP deaminase | CTP + Water + proton → Ammonium + UTP | cytoplasm | 3.5.4.13 | WP_019309982.1 | -
CTP Synthase (NH3) | ATP + Ammonium + UTP → ADP + CTP + 2 proton + hydrogenphosphate | cytoplasm | 6.3.4.2 | GGK_RS0110670 or GGK_RS0110610 or OG312_RS01835 | -
Nucleoside-Diphosphate Kinase (ATP:UDP) | ATP + UDP ⇌ ADP + UTP | cytoplasm | 2.7.4.6 | 1029824.3.112_16.peg | -
Uridine triphosphate:AMP phosphotransferase | AMP + UTP ⇌ ADP + UDP | cytoplasm | 2.7.4.10 | 1029824.3.1968_17.peg or 1029824.3.748_17.peg | -
Ribonucleoside-Diphosphate Reductase (CDP) | CDP + Reduced thioredoxin → dCDP + Water + Oxidized thioredoxin | cytoplasm | 1.17.4.1 | GGK_RS0100725 and GGK_RS0100720 and GGK_RS0109160 | -
adenylate kinase (dCTP) | AMP + dCTP ⇌ ADP + dCDP | cytoplasm | - | 1029824.3.1968_17.peg or 1029824.3.748_17.peg | -
Cytidylate Kinase (dCMP) | ATP + dCMP ⇌ ADP + dCDP | cytoplasm | 2.7.4.13, 2.7.4.14, 2.7.4.25 | cmk or GGK_RS0110765 | -
Nucleoside-Diphosphate Kinase (ATP:dCDP) | ATP + dCDP ⇌ ADP + dCTP | cytoplasm | 2.7.4.6 | GGK_RS0100565 or ndk | -
dCTP deaminase | dCTP + Water + proton → dUTP + Ammonium | cytoplasm | 3.5.4.13 | WP_019309982.1 | -
adenylate kinase (dUTP) | AMP + dUTP ⇌ ADP + dUDP | cytoplasm | - | 1029824.3.1968_17.peg or 1029824.3.748_17.peg | -
Nucleoside-Diphosphate Kinase (ATP:dUDP) | ATP + dUDP ⇌ ADP + dUTP | cytoplasm | 2.7.4.6 | GGK_RS0100565 or ndk | -
ATP:dUMP Phosphotransferase | ATP + dUMP ⇌ ADP + dUDP | cytoplasm | 3.2.1.18 | GGK_RS0101825 or WP_019309272.1 or WP_035885294.1 | -
Deoxyadenosine Deaminase | 2-deoxyadenosine + Water + proton → Deoxyinosine + Ammonium | cytoplasm | 3.5.4.4 | GGK_RS0106730 or WP_019310195.1 | -
Deoxyguanylate Kinase (dGMP:ATP) | ATP + dGMP ⇌ ADP + dGDP | cytoplasm | 2.7.4.12, 2.7.4.13, 2.7.4.8 | GGK_RS0101825 or WP_019309272.1 or GGK_RS0101825 or WP_019309272.1 | -
adenylate kinase (dGTP) | AMP + dGTP ⇌ ADP + dGDP | cytoplasm | - | 1029824.3.1968_17.peg or 1029824.3.748_17.peg | -
Nucleoside-Diphosphate Kinase (ATP:dGDP) | ATP + dGDP ⇌ ADP + dGTP | cytoplasm | 2.7.4.6 | GGK_RS0100565 or ndk | -
Nucleoside triphosphate tripolyhydrolase | dGTP + Water → Deoxyguanosine + triphosphate(5-) | cytoplasm | 3.1.5.1 | WP_019310068.1 | -
adenylate kinase (Inorganic triphosphate) | AMP + triphosphate(5-) ⇌ ADP + Diphosphate | cytoplasm | 2.7.4.3 | GGK_RS0103715 or OG312_RS09105 or GGK_RS0109915 | -
Deoxyuridine Kinase (ATP:Deoxyuridine) | ATP + Deoxyuridine → ADP + dUMP + proton | cytoplasm | 2.7.1.145, 2.7.1.21 | WP_019309818.1 or GGK_RS0104760 | -
Thymidylate Synthase | dUMP + 5,10-Methylenetetrahydrofolate → 7,8-Dihydrofolate + dTMP | cytoplasm | 2.1.1.45 | 1029824.3.806_20.peg | -
DTMP Kinase | ATP + dTMP → ADP + dTDP | cytoplasm | 2.7.4.12, 2.7.4.13, 2.7.4.9 | GGK_RS0108345 or WP_035885294.1 | -
adenylate kinase (dTTP) | AMP + dTTP ⇌ ADP + dTDP | cytoplasm | - | 1029824.3.1968_17.peg or 1029824.3.748_17.peg | -
Nucleoside-Diphosphate Kinase (ATP:dTDP) | ATP + dTDP ⇌ ADP + dTTP | cytoplasm | 2.7.4.6 | GGK_RS0100565 or ndk | -
Deoxyuridine Phosphorylase | Deoxyuridine + hydrogenphosphate ⇌ 2-Deoxy-D-ribose 1-phosphate + uracil | cytoplasm | 2.4.2.1, 2.4.2.2, 2.4.2.3, 2.4.2.4 | GGK_RS0103575 or GGK_RS0106315 or WP_019309610.1 or WP_019310117.1 | -
IMP Dehydrogenase | Water + IMP + Nicotinamide adenine dinucleotide → proton + Nicotinamide adenine dinucleotide - reduced + Xanthosine 5-phosphate | cytoplasm | 1.1.1.205 | 1029824.3.704_19.peg | -
GMP Synthase | ATP + L-glutamine + Water + Xanthosine 5-phosphate → AMP + L-glutamate + GMP + 2 proton + Diphosphate | cytoplasm | 6.3.5.2 | 1029824.3.477_17.peg or 1029824.3.707_17.peg or 1029824.3.708_17.peg | -
Guanylate Kinase (GMP:ATP) | ATP + GMP ⇌ ADP + GDP | cytoplasm | 2.7.4.8 | GGK_RS0101825 or WP_019309272.1 or GGK_RS0101825 or WP_019309272.1 | -
guanylate kinase (GMPdATP) | dATP + GMP ⇌ dADP + GDP | cytoplasm | 2.7.4.8 | GGK_RS0101825 or WP_019309272.1 | -
adenylate kinase (dATP) | AMP + dATP ⇌ ADP + dADP | cytoplasm | - | 1029824.3.1968_17.peg or 1029824.3.748_17.peg | -
Nucleoside-Diphosphate Kinase (ATP:dADP) | ATP + dADP ⇌ ADP + dATP | cytoplasm | 2.7.4.6 | GGK_RS0100565 or ndk | -
ATP:AMP Phosphotransferase Ec:2.7.4.11 | ATP + dAMP(2-) ⇌ ADP + dADP | cytoplasm | 2.7.4.11 | GGK_RS0103715 or GGK_RS0109915 or OG312_RS09105 | -
Inosine hydrolase | Water + Inosine → Hypoxanthine + D-ribose | cytoplasm | 3.2.2.8 | WP_019308959.1 | -
Nucleoside-Diphosphate Kinase (ATP:GDP) | ATP + GDP ⇌ ADP + GTP | cytoplasm | 2.7.4.6 | GGK_RS0100565 or ndk | -
Nucleoside-Diphosphate Kinase (ATP:DIDP) | ATP + dIDP ⇌ ADP + dITP(4-) | cytoplasm | 2.7.4.6 | ndk | -
ATP:nucleoside-phosphate phosphotransferase | ATP + Nucleoside phosphate ⇌ ADP + Nucleoside diphosphate | cytoplasm | - | WP_019309272.1 or GGK_RS0101825 | -
guanosine-3,5-bis(diphosphate) 3-diphosphatase | Water + Guanosine 3,5-bis(diphosphate) → GDP + Diphosphate | cytoplasm | 3.1.7.2 | GGK_RS0106005 | -
Purine-Nucleoside Phosphorylase (Adenosine) | Adenosine + hydrogenphosphate ⇌ Adenine + alpha-D-Ribose 1-phosphate | cytoplasm | 2.4.2.1 | GGK_RS0103575 or GGK_RS0106315 or WP_019310117.1 or WP_019309610.1 | -
Purine-Nucleoside Phosphorylase (Xanthosine) | hydrogenphosphate + xanthosine ⇌ alpha-D-Ribose 1-phosphate + Xanthine | cytoplasm | 2.4.2.-, 2.4.2.1 | GGK_RS0106315 or GGK_RS0103575 or WP_019309610.1 or WP_019310117.1 | -
Ribonucleoside-Diphosphate Reductase (ADP) | ADP + Reduced thioredoxin → dADP + Water + Oxidized thioredoxin | cytoplasm | 1.17.4.1 | GGK_RS0100720 and GGK_RS0100725 and GGK_RS0109160 | -
Ribonucleoside-Diphosphate Reductase (GDP) | GDP + Reduced thioredoxin → dGDP + Water + Oxidized thioredoxin | cytoplasm | 1.17.4.1 | GGK_RS0100720 and GGK_RS0100725 and GGK_RS0109160 | -
Ribonucleoside-Diphosphate Reductase (UDP) | Reduced thioredoxin + UDP → dUDP + Water + Oxidized thioredoxin | cytoplasm | 1.17.4.1 | GGK_RS0100725 and GGK_RS0100720 and GGK_RS0109160 | -
Sulfate Adenylyltransferase | ATP + proton + sulfate → 5-adenylyl sulfate(2-) + Diphosphate | cytoplasm | 2.7.7.4 | 1029824.3.2395_9.peg or 1029824.3.2396_10.peg | -
Thymidine Kinase (ATP:Thymidine) | ATP + Thymidine → ADP + dTMP + proton | cytoplasm | 2.7.1.145, 2.7.1.21 | WP_019309818.1 or GGK_RS0104760 | -
UMP Kinase | ATP + UMP ⇌ ADP + UDP | cytoplasm | 2.7.4.14, 2.7.4.22, 2.7.4.4 | GGK_RS0109915 or OG312_RS09105 or GGK_RS0103715 or GGK_RS0101825 or WP_019309272.1 | -
Guanosine Aminohydrolase | Guanosine + Water + proton ⇌ Ammonium + xanthosine | cytoplasm | 3.5.4.15 | GGK_RS0100820 or WP_019309075.1 | -
ITPcytidine 5-phosphotransferase | Cytidine + ITP(3-) → CMP + proton + IDP(3-) | cytoplasm | 2.7.4.14 | GGK_RS0110765 or cmk | -
Nucleoside-Diphosphate Kinase (ATP:IDP) | ATP + IDP(3-) ⇌ ADP + ITP(3-) | cytoplasm | 2.7.4.6 | GGK_RS0100565 or ndk | -

Subsystem: Nucleotide interconversion